Staphylococcus argenteus 1710042798

Carbohydrate-active enzymes of this genome, by CAZy family (locus or protein name [GenBank protein]).
Taxonomy ID: 985002
Lineage: cellular organisms; Bacteria; Bacillati; Bacillota; Bacilli; Caryophanales; Staphylococcaceae; Staphylococcus
Glycoside Hydrolases (GH) in 14 proteins; GlycosylTransferases (GT) in 21 proteins; Polysaccharide Lyases (PL) in 1 proteins; Carbohydrate Esterases (CE) in 2 proteins; Carbohydrate-Binding Modules (CBM) in 5 proteins

GH1
  MCF40_10560 (LacG) [ULA38939.1]
  MCF40_01190 [ULA39660.1]
GH13
  MCF40_02175 (TreC) [ULA39839.1]
  MCF40_07045 [ULA38339.1]
GH32
  MCF40_09775 [ULA38801.1]
GH73
  MCF40_11130 [ULA39048.1]
  MCF40_12900 [ULA39376.1]
  MCF40_04805 [ULA40317.1]
  MCF40_08335 [ULA38580.1]
GH170
  MCF40_00855 [ULA39595.1]
GHnc
  MCF40_00415 [ULA39516.1]
  MCF40_09410 [ULA38741.1]
  MCF40_10075 (SceD) [ULA38854.1]
  MCF40_12475 (IsaA) [ULA39298.1]
GT2
  MCF40_03190 [ULA40009.1]
  MCF40_01155 (TarS) [ULA39653.1]
  MCF40_13030 (IcaA) [ULA39400.1]
  MCF40_03510 [ULA40073.1]
GT4
  MCF40_04715 [ULA40301.1]
  MCF40_00700 [ULA39568.1]
  MCF40_00555 [ULA39543.1]
  MCF40_06810 (BshA) [ULA38293.1]
  MCF40_02735 [ULA39927.1]
  MCF40_12920 (GtfA) [ULA39380.1]
  MCF40_02730 [ULA39926.1]
GT8
  MCF40_12915 (GtfB) [ULA39379.1]
GT26
  MCF40_03170 [ULA40005.1]
GT28
  MCF40_06615 [ULA38256.1]
  MCF40_04605 [ULA40284.1]
GT51
  MCF40_06770 [ULA38285.1]
  MCF40_09010 (SgtB) [ULA38666.1]
  MCF40_08115 [ULA38539.1]
GT119
  MCF40_05100 (FtsW) [ULA40376.1]
  MCF40_10020 [ULA38844.1]
GTnc
  MCF40_00680 [ULA39564.1]
PL8
  MCF40_10640 [ULA38954.1]
CE4
  MCF40_13040 (IcaB) [ULA39402.1]
CE9
  MCF40_03495 (NagA) [ULA40070.1]
CBM50
  MCF40_00460 (SpA) [ULA39524.1]
  MCF40_06915 (EbpS) [ULA38313.1]
  MCF40_03770 [ULA40124.1]
CBM50+CBM50
  MCF40_03315 [ULA40034.1]
CBM50+CBM50+CBM50
  MCF40_02120 (AaA) [ULA39829.1]